Organism: Pseudomonas laurentiana. Proteins placed by automatic annotation (unreviewed entries).

Sub-pathway: L-tryptophan from chorismate
Step 1 of 5: anthranilate synthase (EC 4.1.3.27). Genes: trpE (G3O07_16295, A0A6I5RTH7)
  chorismate + L-glutamine = anthranilate + pyruvate + L-glutamate + H(+) [RHEA:21732]
Step 3 of 5: phosphoribosylanthranilate isomerase (EC 5.3.1.24). Genes: trpF (G3O07_19415, A0A6I5RTQ2)
  N-(5-phospho-beta-D-ribosyl)anthranilate = 1-(2-carboxyphenylamino)-1-deoxy-D-ribulose 5-phosphate [RHEA:21540]
Step 5 of 5: tryptophan synthase (EC 4.2.1.20). Genes: trpB (G3O07_03820, A0A6I5RMZ1), trpA (G3O07_03825, A0A6I5RN97)
  (1S,2R)-1-C-(indol-3-yl)glycerol 3-phosphate + L-serine = D-glyceraldehyde 3-phosphate + L-tryptophan + H2O [RHEA:10532]

Pathway: L-tryptophan biosynthesis (amino-acid biosynthesis) in Pseudomonas laurentiana.
